Organism: Peptoniphilus asaccharolyticus DSM 20463. Proteins placed by automatic annotation (unreviewed entries).

Sub-pathway: chorismate from D-erythrose 4-phosphate and phosphoenolpyruvate
Step 3 of 7: 3-dehydroquinate dehydratase (EC 4.2.1.10). Genes: aroQ (SAMN00017477_2008, A0A1W1VI41)
  3-dehydroquinate = 3-dehydroshikimate + H2O [RHEA:21096]
Step 5 of 7: shikimate kinase (EC 2.7.1.71). Genes: aroK (SAMN00017477_2007, A0A1W1VI25)
  shikimate + ATP = 3-phosphoshikimate + ADP + H(+) [RHEA:13121]
Step 6 of 7: 3-phosphoshikimate 1-carboxyvinyltransferase (EC 2.5.1.19). Genes: aroA (SAMN00017477_2005, A0A1W1VHY4)
  3-phosphoshikimate + phosphoenolpyruvate = 5-O-(1-carboxyvinyl)-3-phosphoshikimate + phosphate [RHEA:21256]
Step 7 of 7: chorismate synthase (EC 4.2.3.5). Genes: aroC (SAMN00017477_2006, A0A1W1VIF6)
  5-O-(1-carboxyvinyl)-3-phosphoshikimate = chorismate + phosphate [RHEA:21020]

Pathway: chorismate biosynthesis (metabolic intermediate biosynthesis) in Peptoniphilus asaccharolyticus DSM 20463.
